Photosynthesis > photophosphorylation > photosystem II > assembly > assembly factor (LPA1)
Oryza brachyantha, MapMan bin assignment (PLAZA 5.0)

Identifier: 1.1.1.3.1
Parent bin: Photosynthesis > photophosphorylation > photosystem II > assembly

Genes assigned to this bin (1):
- OB01G24870
